Purine nucleoside salvage in Pomatostomus ruficeps

Class: Purine metabolism. Proteins placed by automatic annotation (unreviewed entries).

Member: purine-nucleoside phosphorylase (EC 2.4.2.1). Genes: Pnp_1 (POSRUF_R06777, A0A7L2TX24)
  guanosine + phosphate = alpha-D-ribose 1-phosphate + guanine [RHEA:13233]
  inosine + phosphate = alpha-D-ribose 1-phosphate + hypoxanthine [RHEA:27646]
  2'-deoxyinosine + phosphate = 2-deoxy-alpha-D-ribose 1-phosphate + hypoxanthine [RHEA:27750]
  2'-deoxyguanosine + phosphate = 2-deoxy-alpha-D-ribose 1-phosphate + guanine [RHEA:27738]
